Organism: Candidatus Galacturonatibacter soehngenii. Proteins placed by automatic annotation (unreviewed entries).

Member: thymidylate synthase (EC 2.1.1.45). Genes: thyA (F7O84_01605, A0A7V7UDN6)
  dUMP + (6R)-5,10-methylene-5,6,7,8-tetrahydrofolate = 7,8-dihydrofolate + dTMP [RHEA:12104]

Pathway: dTTP biosynthesis (pyrimidine metabolism) in Candidatus Galacturonatibacter soehngenii.
